Erythritol degradation in Phyllobacterium zundukense

Class: Carbohydrate metabolism. Proteins placed by automatic annotation (unreviewed entries).

Member: L-erythrulose-1-phosphate isomerase (EC 5.3.1.33). Genes: tpiA (B5P45_06175, A0A2N9W1H1)
  L-erythrulose 1-phosphate = D-erythrulose 4-phosphate [RHEA:49588]
